Cell wall organisation > pectin > homogalacturonan
Brassica oleracea, MapMan bin assignment (PLAZA 5.0)

Identifier: 21.3.1
Parent bin: Cell wall organisation > pectin
Child terms with annotated genes: Cell wall organisation > pectin > homogalacturonan > biosynthesis (11); Cell wall organisation > pectin > homogalacturonan > modification and degradation (113)

Cell wall organisation > pectin > homogalacturonan > biosynthesis (11):
- BolC8t50088H
- BolC4t24709H
- BolC4t22481H
- BolC4t28181H
- BolC9t52993H
- BolC3t16177H
- BolC3t18249H
- BolC1t03002H
- BolC8t51177H
- BolC9t53968H
- BolC3t14935H

Cell wall organisation > pectin > homogalacturonan > modification and degradation (113):
BolC3t14289H BolC3t15426H BolC3t20972H BolC8t51289H BolC9t58512H BolC1t04972H BolC2t11784H BolC1t00977H BolC5t34813H BolC5t28926H BolC2t07706H BolC9t59698H BolC4t22770H BolC5t34704H BolC9t56958H BolC1t03908H BolC4t22788H BolC4t24601H BolC7t44321H BolC3t13001H BolC8t51018H BolC8t49092H BolC9t53118H BolC2t10963H BolC3t16704H
BolC3t15572H BolC8t50039H BolC9t57194H BolC6t36033H BolC1t04983H BolC9t59537H BolC3t19439H BolC6t36710H BolC3t15916H BolC4t24935H BolC1t04978H BolC4t28770H BolC3t18827H BolC3t17136H BolC8t51696H BolC4t26672H BolC9t56956H BolC9t53119H BolC7t44647H BolC4t24735H BolC8t46827H BolC9t59699H BolC3t15570H BolC1t04973H BolC3t16956H
BolC7t45062H BolC1t04666H BolC2t06371H BolC4t28743H BolC6t37980H BolC8t48328H BolC3t17598H BolC5t33682H BolC4t22050H BolC1t04668H BolC2t07077H BolC8t52347H BolC2t06274H BolC3t12787H BolC4t21672H BolC7t43656H BolC1t03042H BolC5t34815H BolC4t28652H BolC4t21731H BolC2t06977H BolC4t22237H BolC5t30939H BolC8t47376H BolC9t53117H
BolC7t44669H BolC1t05682H BolC2t07034H BolC3t18415H BolC1t03506H BolC3t16443H BolC5t34814H BolC3t16518H BolC1t00521H BolC9t59928H BolC5t29140H BolC4t22786H BolC5t32301H BolC6t36709H BolC5t33986H BolC1t05584H BolC3t12906H BolC9t53520H BolC3t15344H BolC3t19101H BolC8t52707H BolC9t57508H BolC3t16954H BolC7t46401H BolC9t55245H
BolC2t08177H BolC9t53350H BolC1t05366H BolC2t06367H BolC8t51158H BolC4t22774H BolC4t28505H BolC3t12789H BolC1t01743H BolC2t07983H BolC1t05362H BolC9t55242H BolC2t06273H
